Organism: Bergeriella denitrificans. Proteins placed by automatic annotation (unreviewed entries).

Sub-pathway: UDP-N-acetyl-alpha-D-glucosamine from N-acetyl-alpha-D-glucosamine 1-phosphate
Step 1 of 1: UDP-N-acetylglucosamine diphosphorylase (EC 2.7.7.23); glucosamine-1-phosphate N-acetyltransferase (EC 2.3.1.157). Genes: glmU (NCTC10295_01944, A0A378UIH1)
  N-acetyl-alpha-D-glucosamine 1-phosphate + UTP + H(+) = UDP-N-acetyl-alpha-D-glucosamine + diphosphate [RHEA:13509]
  alpha-D-glucosamine 1-phosphate + acetyl-CoA = N-acetyl-alpha-D-glucosamine 1-phosphate + CoA + H(+) [RHEA:13725]

Pathway: UDP-N-acetyl-alpha-D-glucosamine biosynthesis (nucleotide-sugar biosynthesis) in Bergeriella denitrificans.
